A KEGG organism pathway
Organism: Alteromonas mediterranea U8 (Prokaryotes > Bacteria > other Gammaproteobacteria > Alteromonas)
Derived from the reference map by orthology, which does not show that the pathway is active here.

Reactions:
  Trinitrotoluene => 4-Hydroxylamino-2,6-dinitrotoluene. Trinitrotoluene + 2 NADPH + 2 H+ <=> 4-Hydroxylamino-2,6-dinitrotoluene + 2 NADP+ + H2O (R08014, EC 1.-.-.-). Catalysed by N-ethylmaleimide reductase: I634_15325.
  2,4-Diamino-6-nitrotoluene <=> 2,4-Diamino-6-hydroxylaminotoluene (R08034, EC 1.12.99.6). Catalysed by hydrogenase large subunit: I634_01735; hydrogenase small subunit: I634_01730.
  Trinitrotoluene => 4-Hydroxylamino-2,6-dinitrotoluene. Trinitrotoluene + 2 NADH + 2 H+ <=> 4-Hydroxylamino-2,6-dinitrotoluene + 2 NAD+ + H2O (R08017, EC 1.-.-.-). Catalysed by N-ethylmaleimide reductase: I634_15325.
  Trinitrotoluene => 2-Hydroxylamino-4,6-dinitrotoluene. Trinitrotoluene + 2 NADH + 2 H+ <=> 2-Hydroxylamino-4,6-dinitrotoluene + 2 NAD+ + H2O (R08042, EC 1.-.-.-). Catalysed by N-ethylmaleimide reductase: I634_15325.

Name of this pathway: Nitrotoluene degradation - Alteromonas mediterranea U8
KEGG pathway amao00633
Class: Metabolism > Xenobiotics biodegradation and metabolism
